Pathway: Benzoate degradation - Xanthomonas dyei
KEGG pathway xdy00362
Organism: Xanthomonas dyei (Prokaryotes > Bacteria > other Gammaproteobacteria > Xanthomonas)
The steps and any description are KEGG's general ones. This genome's genes are matched to them by orthology.
Class: Metabolism > Xenobiotics biodegradation and metabolism

Reactions
- 2-Oxo-2,3-dihydrofuran-5-acetate => 3-Oxoadipate. 2-Oxo-2,3-dihydrofuran-5-acetate + H2O <=> 3-Oxoadipate (R02991, EC 3.1.1.24). Catalysed by 3-oxoadipate enol-lactonase: pcaD (NYR95_02125).
- 2-Hydroxy-2,4-pentadienoate => 4-Hydroxy-2-oxopentanoate. 2-Hydroxy-2,4-pentadienoate + H2O <=> 4-Hydroxy-2-oxopentanoate (R02601, EC 4.2.1.80). Catalysed by 2-keto-4-pentenoate hydratase: NYR95_00930.
- 3-Oxoadipyl-CoA => Succinyl-CoA + Acetyl-CoA. Succinyl-CoA + Acetyl-CoA <=> CoA + 3-Oxoadipyl-CoA (R00829, EC 2.3.1.16, 2.3.1.174). Catalysed by acetyl-CoA acyltransferase: NYR95_11545; 3-oxoadipyl-CoA thiolase: pcaF (NYR95_02105).
- 3,4-Dihydroxybenzoate => 3-Carboxy-cis,cis-muconate. 3,4-Dihydroxybenzoate + Oxygen <=> 3-Carboxy-cis,cis-muconate (R01631, EC 1.13.11.3). Catalysed by protocatechuate 3,4-dioxygenase, alpha subunit: pcaG (NYR95_02115); protocatechuate 3,4-dioxygenase, beta subunit: pcaH (NYR95_02110).
- 3-Carboxy-cis,cis-muconate => 2-Carboxy-2,5-dihydro-5-oxofuran-2-acetate. 2-Carboxy-2,5-dihydro-5-oxofuran-2-acetate <=> 3-Carboxy-cis,cis-muconate (R03307, EC 5.5.1.2). Catalysed by 3-carboxy-cis,cis-muconate cycloisomerase: NYR95_02120.
- 2-Carboxy-2,5-dihydro-5-oxofuran-2-acetate <=> 2-Oxo-2,3-dihydrofuran-5-acetate. 2-Carboxy-2,5-dihydro-5-oxofuran-2-acetate <=> 2-Oxo-2,3-dihydrofuran-5-acetate + CO2 (R03470, EC 4.1.1.44). Catalysed by 4-carboxymuconolactone decarboxylase: pcaC (NYR95_02130), NYR95_11665.
- Parapyruvate => Pyruvate. Parapyruvate <=> 2 Pyruvate (R00008, EC 4.1.3.17). Catalysed by 4-hydroxy-4-methyl-2-oxoglutarate aldolase: NYR95_21920.
- 4-Hydroxybenzoate <=> 3,4-Dihydroxybenzoate. 4-Hydroxybenzoate + Oxygen + NADPH + H+ <=> 3,4-Dihydroxybenzoate + NADP+ + H2O (R01298, EC 1.14.13.2). Catalysed by p-hydroxybenzoate 3-monooxygenase: pobA (NYR95_02050).
- 3-Hydroxypimeloyl-CoA => 3-Oxopimeloyl-CoA. 3-Hydroxypimeloyl-CoA + NAD+ <=> 3-Oxopimeloyl-CoA + NADH + H+ (R05305, EC 1.1.1.35). Catalysed by 3-hydroxyacyl-CoA dehydrogenase / enoyl-CoA hydratase / 3-hydroxybutyryl-CoA epimerase: NYR95_08075; 3-hydroxyacyl-CoA dehydrogenase: NYR95_11550.
- 3-Oxopimeloyl-CoA => Glutaryl-CoA. 3-Oxopimeloyl-CoA + CoA <=> Glutaryl-CoA + Acetyl-CoA (R05586, EC 2.3.1.16). Catalysed by acetyl-CoA acyltransferase: NYR95_11545.
- Glutaryl-CoA => Crotonoyl-CoA. Glutaryl-CoA + Electron-transferring flavoprotein <=> Crotonoyl-CoA + Reduced electron-transferring flavoprotein + CO2 (R02488, EC 1.3.8.6). Catalysed by glutaryl-CoA dehydrogenase: NYR95_08915.
- Crotonoyl-CoA => (S)-3-Hydroxybutanoyl-CoA. (S)-3-Hydroxybutanoyl-CoA <=> Crotonoyl-CoA + H2O (R03026, EC 4.2.1.17). Catalysed by 3-hydroxyacyl-CoA dehydrogenase / enoyl-CoA hydratase / 3-hydroxybutyryl-CoA epimerase: NYR95_08075.
- Acetoacetyl-CoA => Acetyl-CoA. 2 Acetyl-CoA <=> CoA + Acetoacetyl-CoA (R00238, EC 2.3.1.16, 2.3.1.9). Catalysed by acetyl-CoA C-acetyltransferase: NYR95_01205, NYR95_08240; acetyl-CoA acyltransferase: NYR95_11545.
- (1E)-4-Oxobut-1-ene-1,2,4-tricarboxylate => 4-Carboxy-4-hydroxy-2-oxoadipate. 4-Carboxy-4-hydroxy-2-oxoadipate <=> (1E)-4-Oxobut-1-ene-1,2,4-tricarboxylate + H2O (R04478, EC 4.2.1.83). Catalysed by 4-oxalmesaconate hydratase: NYR95_21930.
- 4-Carboxy-4-hydroxy-2-oxoadipate <=> Oxaloacetate + Pyruvate (R00350, EC 4.1.3.17). Catalysed by 4-hydroxy-4-methyl-2-oxoglutarate aldolase: NYR95_21920.
- (1E)-4-Oxobut-1-ene-1,2,4-tricarboxylate <=> (1E,3E)-4-Hydroxybuta-1,3-diene-1,2,4-tricarboxylate (R07839, EC 5.3.2.8). Catalysed by 4-oxalomesaconate tautomerase: NYR95_21925.
